Organism: Delphinapterus leucas. Proteins placed by automatic annotation (unreviewed entries).

Sub-pathway: S-methyl-5-thio-alpha-D-ribose 1-phosphate from S-methyl-5'-thioadenosine (phosphorylase route)
Step 1 of 1: S-methyl-5'-thioadenosine phosphorylase (EC 2.4.2.28). Genes: MTAP (A0A2Y9LJL6)
  S-methyl-5'-thioadenosine + phosphate = 5-(methylsulfanyl)-alpha-D-ribose 1-phosphate + adenine [RHEA:11852]

Sub-pathway: L-methionine from S-methyl-5-thio-alpha-D-ribose 1-phosphate
Step 1 of 6: S-methyl-5-thioribose-1-phosphate isomerase (EC 5.3.1.23). Genes: MRI1 (A0A2Y9LZD5)
  5-(methylsulfanyl)-alpha-D-ribose 1-phosphate = 5-(methylsulfanyl)-D-ribulose 1-phosphate [RHEA:19989]
Step 2 of 6: methylthioribulose 1-phosphate dehydratase (EC 4.2.1.109). Genes: APIP (A0A2Y9P288)
  5-(methylsulfanyl)-D-ribulose 1-phosphate = 5-methylsulfanyl-2,3-dioxopentyl phosphate + H2O [RHEA:15549]
Step 3 of 6: acireductone synthase (EC 3.1.3.77). Genes: ENOPH1 (A0A2Y9QBV2)
  5-methylsulfanyl-2,3-dioxopentyl phosphate + H2O = 1,2-dihydroxy-5-(methylsulfanyl)pent-1-en-3-one + phosphate [RHEA:21700]
Step 5 of 6: acireductone dioxygenase (Ni(2+)-requiring) (EC 1.13.11.53); acireductone dioxygenase (Fe(2+)-requiring) (EC 1.13.11.54). Genes: ADI1 (A0A2Y9M545)
  1,2-dihydroxy-5-(methylsulfanyl)pent-1-en-3-one + O2 = 3-(methylsulfanyl)propanoate + CO + formate + 2 H(+) [RHEA:14161]
  1,2-dihydroxy-5-(methylsulfanyl)pent-1-en-3-one + O2 = 4-methylsulfanyl-2-oxobutanoate + formate + 2 H(+) [RHEA:24504]
Step 5 of 6: acireductone dioxygenase (Fe(2+)-requiring) (EC 1.13.11.54); acireductone dioxygenase (Ni(2+)-requiring) (EC 1.13.11.53). Genes: ADI1 (A0A2Y9MJ57)
  1,2-dihydroxy-5-(methylsulfanyl)pent-1-en-3-one + O2 = 4-methylsulfanyl-2-oxobutanoate + formate + 2 H(+) [RHEA:24504]
  1,2-dihydroxy-5-(methylsulfanyl)pent-1-en-3-one + O2 = 3-(methylsulfanyl)propanoate + CO + formate + 2 H(+) [RHEA:14161]

Pathway: L-methionine biosynthesis via salvage pathway (amino-acid biosynthesis) in Delphinapterus leucas.
